Organism: Phyllostachys edulis
Source: MapMan bin assignment (PLAZA 5.0)

Genes assigned to this bin (1):
- PH02Gene31493

MapMan bin: Chromatin organisation > post-translational histone modification > histone acetylation > NuA4 histone acetyltransferase complex > module shared with NuA4/SWR1 complexes > component ARP4
Identifier: 12.3.1.1.5.1
Parent bin: Chromatin organisation > post-translational histone modification > histone acetylation > NuA4 histone acetyltransferase complex > module shared with NuA4/SWR1 complexes
